Organism: Lactuca sativa
Source: MapMan bin assignment (PLAZA 5.0)

Genes assigned to this bin (1):
- Lsat_1_v5_gn_3_27161

MapMan bin: Protein biosynthesis > aminoacyl-tRNA synthetase activities > glutamyl-tRNA-dependent amidotransferase complex > component GatC
Identifier: 17.2.8.3
Parent bin: Protein biosynthesis > aminoacyl-tRNA synthetase activities > glutamyl-tRNA-dependent amidotransferase complex
